Pathway: Mismatch repair - Glaciecola sp. 4H-3-7+YE-5
KEGG pathway gag03430
Organism: Glaciecola sp. 4H-3-7+YE-5 (Prokaryotes > Bacteria > other Gammaproteobacteria > Glaciecola)
Derived from the reference map by orthology, which does not show that the pathway is active here.
Class: Genetic Information Processing > Replication and repair

DNA mismatch repair (MMR) is a highly conserved biological pathway that plays a key role in maintaining genomic stability. MMR corrects DNA mismatches generated during DNA replication, thereby preventing mutations from becoming permanent in dividing cells. MMR also suppresses homologous recombination and was recently shown to play a role in DNA damage signaling. Defects in MMR are associated with genome-wide instability, predisposition to certain types of cancer including HNPCC, resistance to certain chemotherapeutic agents, and abnormalities in meiosis and sterility in mammalian systems. The Escherichia coli MMR pathway has been extensively studied and is well characterized. In E. coli, the mismatch-activated MutS-MutL-ATP complex licenses MutH to incise the nearest unmethylated GATC sequence. UvrD and an exonuclease generate a gap. This gap is filled by pol III and DNA ligase. The GATC sites are then methylated by Dam. Several human MMR proteins have been identified based on their homology to E. coli MMR proteins. These include human homologs of MutS and MutL. Although E. coli MutS and MutL proteins are homodimers, human MutS and MutL homologs are heterodimers. The role of hemimethylated dGATC sites as a signal for strand discrimination is not conserved from E. coli to human. Human MMR is presumed to be nick-directed in vivo, and is thought to discriminate daughter and template strands using a strand-specific nick.

## Genes
- Glaag_1090: DNA mismatch repair protein MutS [K03555]
- Glaag_0315: DNA mismatch repair protein MutL [K03572]
- Glaag_3826: DNA mismatch repair endonuclease mutH [K03573]
- Glaag_0206: DNA helicase II [K03657; EC 5.6.2.4]
- Glaag_4566: UvrD/REP helicase [K03657; EC 5.6.2.4]
- Glaag_2093: Exodeoxyribonuclease I [K01141; EC 3.1.11.1]
- Glaag_1211: exodeoxyribonuclease VII, large subunit [K03601; EC 3.1.11.6]
- Glaag_3079: exodeoxyribonuclease VII, small subunit [K03602; EC 3.1.11.6]
- Glaag_3703: single-stranded-DNA-specific exonuclease RecJ [K07462; EC 3.1.-.-]
- Glaag_4160: single-strand binding protein [K03111]
- Glaag_3139: DNA polymerase III, alpha subunit [K02337; EC 2.7.7.7]
- Glaag_0002: DNA polymerase III, beta subunit [K02338; EC 2.7.7.7]
- Glaag_1426: DNA polymerase III, subunits gamma and tau [K02343; EC 2.7.7.7]
- Glaag_2766: DNA polymerase III, delta subunit [K02340; EC 2.7.7.7]
- Glaag_2151: DNA-directed DNA polymerase [K02341; EC 2.7.7.7]
- Glaag_0605: Exonuclease RNase T and DNA polymerase III [K02342; EC 2.7.7.7]
- Glaag_2002: DNA polymerase III, epsilon subunit [K02342; EC 2.7.7.7]
- Glaag_2555: Exonuclease RNase T and DNA polymerase III [K02342; EC 2.7.7.7]
- Glaag_3545: DNA-directed DNA polymerase [K02339; EC 2.7.7.7]
- Glaag_1758: DNA ligase, NAD-dependent [K01972; EC 6.5.1.2]
- Glaag_0729: DNA adenine methylase [K06223; EC 2.1.1.72]
